Isopentenyl diphosphate biosynthesis via DXP pathway in [Clostridium] aminophilum

Class: Isoprenoid biosynthesis. Proteins placed by automatic annotation (unreviewed entries).

Sub-pathway: isopentenyl diphosphate from 1-deoxy-D-xylulose 5-phosphate
Step 1 of 6: 1-deoxy-D-xylulose-5-phosphate reductoisomerase (EC 1.1.1.267). Genes: dxr (SAMN04487771_100352, A0A1I0B323)
  2-C-methyl-D-erythritol 4-phosphate + NADP(+) = 1-deoxy-D-xylulose 5-phosphate + NADPH + H(+) [RHEA:13717]
Step 2 of 6: 2-C-methyl-D-erythritol 4-phosphate cytidylyltransferase (EC 2.7.7.60). Genes: ispD (SAMN04487771_102241, A0A1I0F2B8)
  2-C-methyl-D-erythritol 4-phosphate + CTP + H(+) = 4-CDP-2-C-methyl-D-erythritol + diphosphate [RHEA:13429]
Step 3 of 6: 4-(cytidine 5'-diphospho)-2-C-methyl-D-erythritol kinase (EC 2.7.1.148). Genes: ispE (SAMN04487771_100915, A0A1I0CWT2)
  4-CDP-2-C-methyl-D-erythritol + ATP = 4-CDP-2-C-methyl-D-erythritol 2-phosphate + ADP + H(+) [RHEA:18437]
Step 4 of 6: 2-C-methyl-D-erythritol 2,4-cyclodiphosphate synthase (EC 4.6.1.12). Genes: ispF (SAMN04487771_101135, A0A1I6JV27)
  4-CDP-2-C-methyl-D-erythritol 2-phosphate = 2-C-methyl-D-erythritol 2,4-cyclic diphosphate + CMP [RHEA:23864]
Step 5 of 6: (E)-4-hydroxy-3-methylbut-2-enyl-diphosphate synthase (flavodoxin) (EC 1.17.7.3). Genes: ispG (SAMN04487771_100354, A0A1I0B1H3)
  (2E)-4-hydroxy-3-methylbut-2-enyl diphosphate + oxidized [flavodoxin] + H2O + 2 H(+) = 2-C-methyl-D-erythritol 2,4-cyclic diphosphate + reduced [flavodoxin] [RHEA:43604]
Step 6 of 6: 4-hydroxy-3-methylbut-2-enyl diphosphate reductase (EC 1.17.7.4). Genes: ispH (SAMN04487771_100436, A0A1I0BFZ0)
  dimethylallyl diphosphate + 2 oxidized [2Fe-2S]-[ferredoxin] + H2O = (2E)-4-hydroxy-3-methylbut-2-enyl diphosphate + 2 reduced [2Fe-2S]-[ferredoxin] + 2 H(+) [RHEA:24825]
  isopentenyl diphosphate + 2 oxidized [2Fe-2S]-[ferredoxin] + H2O = (2E)-4-hydroxy-3-methylbut-2-enyl diphosphate + 2 reduced [2Fe-2S]-[ferredoxin] + 2 H(+) [RHEA:24488]
